1-deoxy-D-xylulose 5-phosphate biosynthesis in Paraburkholderia largidicola

Class: Metabolic intermediate biosynthesis. Proteins placed by automatic annotation (unreviewed entries).

Sub-pathway: 1-deoxy-D-xylulose 5-phosphate from D-glyceraldehyde 3-phosphate and pyruvate
Step 1 of 1: 1-deoxy-D-xylulose-5-phosphate synthase (EC 2.2.1.7). Genes: dxs_1 (PPGU16_51680, A0A7I8BV64), dxs_2 (PPGU16_60010, A0A7I8BW28)
  D-glyceraldehyde 3-phosphate + pyruvate + H(+) = 1-deoxy-D-xylulose 5-phosphate + CO2 [RHEA:12605]
